(S)-allantoin degradation in Oricola cellulosilytica

Class: Nitrogen metabolism. Proteins placed by automatic annotation (unreviewed entries).

Member: ureidoglycolate lyase (EC 4.3.2.3). Genes: allA (E0D97_17365, A0A4R0P369)
  (S)-ureidoglycolate = urea + glyoxylate [RHEA:11304]
